A KEGG organism pathway
Organism: Nanchangia anserum (Prokaryotes > Bacteria > Actinomycetota > Nanchangia)
Genes are placed on KEGG's reference pathway by orthology. The organism may not use every step.

Reaction sequence 1:
(1) L-Aspartate => 4-Phospho-L-aspartate. ATP + L-Aspartate <=> ADP + 4-Phospho-L-aspartate (R00480, EC 2.7.2.4). Catalysed by aspartate kinase: H8R18_07665.
(2) 4-Phospho-L-aspartate => L-Aspartate 4-semialdehyde. L-Aspartate 4-semialdehyde + Orthophosphate + NADP+ <=> 4-Phospho-L-aspartate + NADPH + H+ (R02291, EC 1.2.1.11). Catalysed by aspartate-semialdehyde dehydrogenase: H8R18_07660.
(3) L-Aspartate 4-semialdehyde => (2S,4S)-4-Hydroxy-2,3,4,5-tetrahydrodipicolinate. L-Aspartate 4-semialdehyde + Pyruvate <=> (2S,4S)-4-Hydroxy-2,3,4,5-tetrahydrodipicolinate + H2O (R10147, EC 4.3.3.7). Catalysed by 4-hydroxy-tetrahydrodipicolinate synthase: dapA (H8R18_02850).
(4) (2S,4S)-4-Hydroxy-2,3,4,5-tetrahydrodipicolinate => 2,3,4,5-Tetrahydrodipicolinate. 2,3,4,5-Tetrahydrodipicolinate + NAD+ + H2O <=> (2S,4S)-4-Hydroxy-2,3,4,5-tetrahydrodipicolinate + NADH + H+ (R04198, EC 1.17.1.8). Catalysed by 4-hydroxy-tetrahydrodipicolinate reductase: H8R18_02840. Alternatively: 2,3,4,5-Tetrahydrodipicolinate + NADP+ + H2O <=> (2S,4S)-4-Hydroxy-2,3,4,5-tetrahydrodipicolinate + NADPH + H+ (R04199, EC 1.17.1.8). Catalysed by 4-hydroxy-tetrahydrodipicolinate reductase: H8R18_02840.
(5) 2,3,4,5-Tetrahydrodipicolinate => L-2-Amino-6-oxoheptanedioate. L-2-Amino-6-oxoheptanedioate <=> 2,3,4,5-Tetrahydrodipicolinate + H2O (R04336). Non-enzymatic.
(6) L-2-Amino-6-oxoheptanedioate <=> meso-2,6-Diaminoheptanedioate. meso-2,6-Diaminoheptanedioate + NADP+ + H2O <=> L-2-Amino-6-oxoheptanedioate + Ammonia + NADPH + H+ (R02755, EC 1.4.1.16). Catalysed by diaminopimelate dehydrogenase: H8R18_08795.
(7) meso-2,6-Diaminoheptanedioate => L-Lysine. meso-2,6-Diaminoheptanedioate <=> L-Lysine + CO2 (R00451, EC 4.1.1.20). Catalysed by diaminopimelate decarboxylase: lysA (H8R18_02045).

Further reactions:
  2-Oxoadipate <=> L-2-Aminoadipate. L-2-Aminoadipate + 2-Oxoglutarate <=> 2-Oxoadipate + L-Glutamate (R01939, EC 2.6.1.39). Catalysed by 2-aminoadipate transaminase: H8R18_08885.
  N-Succinyl-2-L-amino-6-oxoheptanedioate <=> N-Succinyl-LL-2,6-diaminoheptanedioate. N-Succinyl-LL-2,6-diaminoheptanedioate + 2-Oxoglutarate <=> N-Succinyl-2-L-amino-6-oxoheptanedioate + L-Glutamate (R04475, EC 2.6.1.17). Catalysed by acetylornithine/N-succinyldiaminopimelate aminotransferase: H8R18_05270.
  meso-2,6-Diaminoheptanedioate => UDP-N-acetylmuramoyl-L-alanyl-gamma-D-glutamyl-meso-2,6-diaminopimelate. ATP + UDP-N-acetylmuramoyl-L-alanyl-D-glutamate + meso-2,6-Diaminoheptanedioate <=> ADP + Orthophosphate + UDP-N-acetylmuramoyl-L-alanyl-gamma-D-glutamyl-meso-2,6-diaminopimelate (R02788, EC 6.3.2.13). Catalysed by UDP-N-acetylmuramoyl-L-alanyl-D-glutamate--2,6-diaminopimelate ligase: H8R18_05760.
  L-Homoserine <=> L-Aspartate 4-semialdehyde. L-Homoserine + NAD+ <=> L-Aspartate 4-semialdehyde + NADH + H+ (R01773, EC 1.1.1.3). Catalysed by homoserine dehydrogenase: H8R18_02050.
  L-Homoserine <=> L-Aspartate 4-semialdehyde. L-Homoserine + NADP+ <=> L-Aspartate 4-semialdehyde + NADPH + H+ (R01775, EC 1.1.1.3). Catalysed by homoserine dehydrogenase: H8R18_02050.

Name of this pathway: Lysine biosynthesis - Nanchangia anserum
KEGG pathway wik00300
Class: Metabolism > Amino acid metabolism

Modules complete in this genome:
  Lysine biosynthesis, DAP dehydrogenase pathway, aspartate => lysine (M00526)
